Organism: Sediminibacterium ginsengisoli. Proteins placed by automatic annotation (unreviewed entries).

Sub-pathway: (R)-pantoate from 3-methyl-2-oxobutanoate
Step 1 of 2: 3-methyl-2-oxobutanoate hydroxymethyltransferase (EC 2.1.2.11). Genes: panB (SAMN04488132_102341, A0A1T4L7D0)
  (6R)-5,10-methylene-5,6,7,8-tetrahydrofolate + 3-methyl-2-oxobutanoate + H2O = 2-dehydropantoate + (6S)-5,6,7,8-tetrahydrofolate [RHEA:11824]
Step 2 of 2: 2-dehydropantoate 2-reductase (EC 1.1.1.169). Genes: SAMN04488132_102405 (A0A1T4LB80)
  (R)-pantoate + NADP(+) = 2-dehydropantoate + NADPH + H(+) [RHEA:16233]

Sub-pathway: beta-alanine from L-aspartate
Step 1 of 1: aspartate 1-decarboxylase (EC 4.1.1.11). Genes: panD (SAMN04488132_102346, A0A1T4L815)
  L-aspartate + H(+) = beta-alanine + CO2 [RHEA:19497]

Sub-pathway: (R)-pantothenate from (R)-pantoate and beta-alanine
Step 1 of 1: pantoate--beta-alanine ligase (AMP-forming) (EC 6.3.2.1). Genes: panC (SAMN04488132_102347, A0A1T4L821)
  (R)-pantoate + beta-alanine + ATP = (R)-pantothenate + AMP + diphosphate + H(+) [RHEA:10912]

Pathway: (R)-pantothenate biosynthesis (cofactor biosynthesis) in Sediminibacterium ginsengisoli.
